Amino acid metabolism > aspartate group amino acid biosynthesis > aspartate-derived amino acids > lysine > diaminopimelate decarboxylase
Lotus japonicus, MapMan bin assignment (MapMan store resource 543)

Identifier: 4.2.2.3.5
Parent bin: Amino acid metabolism > aspartate group amino acid biosynthesis > aspartate-derived amino acids > lysine

Genes assigned to this bin (1):
- lotjagi1g1v0690900
